Biosynthesis of vancomycin group antibiotics - Arcobacter cloacae
KEGG pathway aclo01055
Organism: Arcobacter cloacae (Prokaryotes > Bacteria > Campylobacterota > Arcobacter)
Projected from a reference pathway through KEGG orthologs, so not all of it need apply to this organism.
Class: Metabolism > Metabolism of terpenoids and polyketides

Reactions
dTDP-glucose => dTDP-4-oxo-6-deoxy-D-glucose. dTDP-glucose <=> dTDP-4-oxo-6-deoxy-D-glucose + H2O (R06513, EC 4.2.1.46). Catalysed by dTDP-glucose 4,6-dehydratase: ACLO_2086, ACLO_2139.
(S)-4-Hydroxymandelate => 4-Hydroxyphenylglyoxylate. (S)-4-Hydroxymandelate + Oxygen <=> 4-Hydroxyphenylglyoxylate + Hydrogen peroxide (R06633, EC 1.1.3.46). Catalysed by 4-hydroxymandelate oxidase: ACLO_0849.
